Path2Models BMID000000140358: Steroid degradation
Organism: Xanthomonas campestris pv. vesicatoria (strain 85-10)
8 reactions and 3 genes.
The model assigns no subsystems; reactions are grouped by the KEGG pathway of their KEGG reaction, so a group may be only a fragment of its pathway. Arrows are two-way because the pipeline did not curate directions.

- H2O + 3-Hydroxy-5,9,17-trioxo-4,5:9,10-disecoandrosta-1(10),2-dien-4-oate ⇌ H(+) + 2-Hydroxy-cis-hex-2,4-dienoate + 9,17-dioxo-1,2,3,4,10,19-hexanorandrostan-5-oate in the intracellular. 4,5:9,10-diseco-3-hydroxy-5,9,17-trioxoandrosta-1(10),2-diene-4-oate hydrolase ( (2Z,4Z)-2-hydroxyhexa-2,4-dienoate-forming) (EC 3.7.1.17), no gene assigned.
- H(+) + 3-Hydroxy-5,9,17-trioxo-4,5:9,10-disecoandrosta-1(10),2-dien-4-oate ⇌ 3,4-dihydroxy-9,10-secoandrosta-1,3,5(10)-triene-9,17-dione + dioxygen in the intracellular. 3,4-Dihydroxy-9,10-secoandrosta-1,3,5(10)-triene-9,17-dione:oxygen 4,5-oxidoreductase (decyclizing) (EC 1.13.11.25), no gene assigned.
- H(+) + H2O + 3,4-dihydroxy-9,10-secoandrosta-1,3,5(10)-triene-9,17-dione + flavin mononucleotide ⇌ FMNH2 + dioxygen + 3-hydroxy-9,10-secoandrosta-1,3,5(10)-triene-9,17-dione in the intracellular. 3-hydroxy-9,10-secoandrosta-1,3,5(10)-triene-9,17-dione,FMNH2:oxygen oxidoreductase (EC 1.14.14.12), no gene assigned.
- 3-hydroxy-9,10-secoandrosta-1,3,5(10)-triene-9,17-dione ⇌ 9alpha-hydroxyandrosta-1,4-diene-3,17-dione in the intracellular. R09885, no gene assigned.
- H2O + 9alpha-hydroxyandrosta-1,4-diene-3,17-dione + NAD(+) ⇌ H(+) + NADH(2-) + androsta-1,4-diene-3,17-dione + dioxygen in the intracellular. androsta-1,4-diene-3,17-dione,NADH:oxygen oxidoreductase (9alpha-hydroxylating) (EC 1.14.13.142), encoded by MetaCyc_GJF8_324_MONOMER.
- androstenedione + an oxidized electron acceptor ⇌ AH2 + androsta-1,4-diene-3,17-dione in the intracellular. androstenedione:acceptor Delta1-oxidoreductase (EC 1.3.99.4), no gene assigned.
- 5alpha-androstane-3,17-dione + an oxidized electron acceptor ⇌ androstenedione + AH2 in the intracellular. 3-Oxo-5alpha-steroid:(acceptor) delta4-oxidoreductase (EC 1.3.99.5), encoded by MetaCyc_GJF8_2313_MONOMER.
- H(+) + androstenedione + NADPH ⇌ testosterone + NADP(+) in the intracellular. Testosterone:NADP+ 17-oxidoreductase (EC 1.1.1.239, 1.1.1.51, 1.1.1.62, 1.1.1.63, 1.1.1.64), encoded by MetaCyc_GJF8_3900_MONOMER.